Butanoate metabolism in Rhodococcus erythropolis BG43
Subsystem of AGORA2 Rhodococcus erythropolis BG43, a genome-scale metabolic model of Rhodococcus erythropolis BG43, version 2.01. It holds 11 reactions and 44 genes.

reaction | equation | compartment | EC | gene rule | PMID
ACOAD2: acyl-CoA dehydrogenase (hexanoyl-CoA) | H+ + trans-Hex-2-enoyl-CoA + NADH ⇌ Hexanoyl-CoA (n-C6:0CoA) + NAD+ | cytosol | 1.3.8.1 | Rhodococcus_erythropolis_BG43__.RAST.CDS.149 | -
BDH: (R)-3-Hydroxybutanoate:NAD+ oxidoreductase | (R)-3-hydroxybutyrate + NAD+ ⇌ Acetoacetate + H+ + NADH | cytosol | 1.1.1.30 | Rhodococcus_erythropolis_BG43__.RAST.CDS.6236 or Rhodococcus_erythropolis_BG43__.RAST.CDS.2107 | -
BTDD_RR: R R butanediol dehydrogenase | R R 2 3 Butanediol + NAD+ ⇌ (R)-Acetoin + H+ + NADH | cytosol | 1.1.1.4 | Rhodococcus_erythropolis_BG43__.RAST.CDS.3860 | -
ACTNDH: acetoin dehydrogenase complex | (R)-Acetoin + CoA + NAD+ ⇌ Acetaldehyde + Acetyl-CoA + H+ + NADH | cytosol | 2.3.1.190 | Rhodococcus_erythropolis_BG43__.RAST.CDS.4465 and (Rhodococcus_erythropolis_BG43__.RAST.CDS.4466 or Rhodococcus_erythropolis_BG43__.RAST.CDS.6035) and unknown genes | -
HMGL: Hydroxymethylglutaryl-CoA lyase | Hydroxymethylglutaryl-CoA → Acetoacetate + Acetyl-CoA | cytosol | 4.1.3.4 | Rhodococcus_erythropolis_BG43__.RAST.CDS.5107 or Rhodococcus_erythropolis_BG43__.RAST.CDS.459 or Rhodococcus_erythropolis_BG43__.RAST.CDS.1866 or Rhodococcus_erythropolis_BG43__.RAST.CDS.3330 | -
PHPB2i: acetoacetyl-CoA reductase reversible | Acetoacetyl-CoA + H+ + NADPH → (S)-3-hydroxybutanoyl-CoA(4-) + NADP+ | cytosol | - | Rhodococcus_erythropolis_BG43__.RAST.CDS.1600 or Rhodococcus_erythropolis_BG43__.RAST.CDS.4947 or Rhodococcus_erythropolis_BG43__.RAST.CDS.5601 | -
3HBCOAE: (S)-3-Hydroxybutanoyl-coa[c] 3-epimerase | (S)-3-hydroxybutanoyl-CoA(4-) ⇌ (R)-3-hydroxybutanoyl-CoA(4-) | cytosol | 5.1.2.3 | Rhodococcus_erythropolis_BG43__.RAST.CDS.415 or Rhodococcus_erythropolis_BG43__.RAST.CDS.2742 | -
SBTDOX: (S,S)-Butane-2,3-diol:NAD+ oxidoreductase | (S,S)-2,3-Butanediol + NAD+ ⇌ (S)-Acetoin + H+ + NADH | cytosol | 1.1.1.76 | Rhodococcus_erythropolis_BG43__.RAST.CDS.3860 or Rhodococcus_erythropolis_BG43__.RAST.CDS.692 | -
SSALxr: succinate-semialdehyde dehydrogenase (NAD), reversible | H2O + NAD+ + Succinic semialdehyde ⇌ 2 H+ + NADH + Succinate | cytosol | 1.2.1.16, 1.2.1.24 | Rhodococcus_erythropolis_BG43__.RAST.CDS.5144 | -
ACOAD1: acyl-CoA dehydrogenase (butanoyl-CoA) | crotonoyl-CoA(4-) + H+ + NADH ⇌ Butanoyl-CoA + NAD+ | cytosol | 1.3.8.1 | Rhodococcus_erythropolis_BG43__.RAST.CDS.149 or (Rhodococcus_erythropolis_BG43__.RAST.CDS.847 or Rhodococcus_erythropolis_BG43__.RAST.CDS.2671 or Rhodococcus_erythropolis_BG43__.RAST.CDS.4833 or Rhodococcus_erythropolis_BG43__.RAST.CDS.5106 or Rhodococcus_erythropolis_BG43__.RAST.CDS.1786 or Rhodococcus_erythropolis_BG43__.RAST.CDS.5057 or Rhodococcus_erythropolis_BG43__.RAST.CDS.5033 or Rhodococcus_erythropolis_BG43__.RAST.CDS.4946 or Rhodococcus_erythropolis_BG43__.RAST.CDS.4862 or Rhodococcus_erythropolis_BG43__.RAST.CDS.741 or Rhodococcus_erythropolis_BG43__.RAST.CDS.1920 or Rhodococcus_erythropolis_BG43__.RAST.CDS.4780 or Rhodococcus_erythropolis_BG43__.RAST.CDS.5741 or Rhodococcus_erythropolis_BG43__.RAST.CDS.5742 or Rhodococcus_erythropolis_BG43__.RAST.CDS.5743 or Rhodococcus_erythropolis_BG43__.RAST.CDS.5174 or Rhodococcus_erythropolis_BG43__.RAST.CDS.5159 or Rhodococcus_erythropolis_BG43__.RAST.CDS.5110 or Rhodococcus_erythropolis_BG43__.RAST.CDS.437 or Rhodococcus_erythropolis_BG43__.RAST.CDS.4836 or Rhodococcus_erythropolis_BG43__.RAST.CDS.5730 or Rhodococcus_erythropolis_BG43__.RAST.CDS.4870 or Rhodococcus_erythropolis_BG43__.RAST.CDS.436 or Rhodococcus_erythropolis_BG43__.RAST.CDS.5129) | -
ACOAD1fi: acyl-CoA dehydrogenase (butanoyl-CoA) | Butanoyl-CoA + FAD → crotonoyl-CoA(4-) + FADH2 | cytosol | - | Rhodococcus_erythropolis_BG43__.RAST.CDS.1783 or Rhodococcus_erythropolis_BG43__.RAST.CDS.1864 | -